Pentose phosphate pathway in Coprobacter fastidiosus JCM 33896

Genome GCF_030296935.1 (Bacteroidota); 6 of 8 orthologous groups present.

- Zwf, Glucose-6-phosphate dehydrogenase (COG0364; EC 1.1.1.49): QUE35_RS00670 (WP_022599568.1, 497 aa)
- Pgl, 6-phosphogluconolactonase (COG0363; EC 3.1.1.31): QUE35_RS00675 (WP_009316710.1, 236 aa), QUE35_RS08960 (WP_009318330.1, 660 aa), QUE35_RS08965 (WP_122329723.1, 269 aa)
- Gnd, 6-phosphogluconate dehydrogenase (COG0362; EC 1.1.1.44): QUE35_RS00665 (WP_022599570.1, 476 aa)
- Rpe, Ribulose-5-phosphate 3-epimerase (COG0036; EC 5.1.3.1): QUE35_RS01595 (WP_022600651.1, 216 aa)
- RpiB, Ribose 5-phosphate isomerase B (COG0698; EC 5.3.1.6): QUE35_RS12290 (WP_009317756.1, 150 aa)
- TktA, Transketolase (COG0021; EC 2.2.1.1): QUE35_RS06015 (WP_022601703.1, 677 aa)
Not found in this genome: RpiA (COG0120), TalB (COG0176)
